EMBL GEMs Acinetobacter equi 114: Fatty Acid Degradation
Organism: Acinetobacter equi 114
3 reactions and 7 genes.
The model file names no subsystems; reactions are grouped by the subsystem or pathway that their identifiers have in BiGG, VMH, KEGG or MetaCyc, so a group may be only a fragment of its pathway.

- Crotonoyl-CoA + H+ + NADH -> Butanoyl-CoA + NAD+ in the cytosol. Acyl-CoA dehydrogenase (butanoyl-CoA) (EC 1.3.99.2), encoded by WP_054580817.1 or WP_054581236.1 or WP_054582170.1 or WP_054582349.1.
- H+ + Trans-Hex-2-enoyl-CoA + NADH -> Hexanoyl-CoA (n-C6:0CoA) + NAD+ in the cytosol. Acyl-CoA dehydrogenase (hexanoyl-CoA) (EC 1.3.1.44), encoded by WP_054581236.1 or WP_054582170.1 or WP_054582349.1.
- ATP + CoA + Tetradecanoate (n-C14:0) -> AMP + Diphosphate + Tetradecanoyl-CoA (n-C14:0CoA) in the cytosol. Fatty acid  CoA ligase  tetradecanoate, encoded by WP_054580217.1 or WP_054581975.1 or WP_054582145.1.

Genes: WP_054580817.1, WP_054581236.1, WP_054582170.1, WP_054582349.1, WP_054580217.1, WP_054581975.1, WP_054582145.1